# Citrobacter sp. RHBSTW-00696

Carbohydrate-active enzymes of this genome, by CAZy family (locus or protein name [GenBank protein]).
Taxonomy ID: 2742662
Lineage: cellular organisms; Bacteria; Pseudomonadati; Pseudomonadota; Gammaproteobacteria; Enterobacterales; Enterobacteriaceae; Citrobacter; unclassified Citrobacter
Glycoside Hydrolases (GH) in 61 proteins; GlycosylTransferases (GT) in 44 proteins; Carbohydrate Esterases (CE) in 7 proteins; Carbohydrate-Binding Modules (CBM) in 10 proteins

GH1 (4): HV269_00190 [QLU48949.1]; HV269_04765 (BglA) [QLU49791.1]; HV269_05810 [QLU49985.1]; HV269_07315 [QLU50256.1]
GH2 (3): HV269_04320 (LacZ) [QLU49710.1]; HV269_03240 (EbgA) [QLU49513.1]; HV269_19095 [QLU52397.1]
GH3 (2): HV269_15010 (NagZ) [QLU51645.1]; HV269_09370 (BglX) [QLU50628.1]
GH4 (4): HV269_16865 [QLU51992.1]; HV269_14305 [QLU51520.1]; HV269_22500 [QLU53021.1]; HV269_23310 (MelA) [QLU53161.1]
GH13 (6): HV269_23220 [QLU53147.1]; HV269_12120 [QLU51129.1]; HV269_22415 (TreC) [QLU53004.1]; HV269_10480 (AmyA) [QLU50833.1]; HV269_00730 (MalS) [QLU49046.1]; HV269_03220 [QLU49509.1]
GH18 (1): HV269_14470 [QLU51549.1]
GH19 (1): HV269_06790 [QLU50157.1]
GH23 (5): HV269_11285 (EmtA) [QLU50982.1]; HV269_08235 [QLU50422.1]; HV269_04435 (MltC) [QLU49729.1]; HV269_06965 (MltF) [QLU50189.1]; HV269_21350 (SltY) [QLU52806.1]
GH23+CBM50+CBM50 (1): HV269_20115 (MltD) [QLU52572.1]
GH24 (2): HV269_24465 [QLU53366.1]; HV269_01000 [QLU49097.1]
GH31 (2): HV269_24865 [QLU53440.1]; HV269_00305 (YicI) [QLU48969.1]
GH32 (1): HV269_19450 [QLU52454.1]
GH37 (2): HV269_11330 [QLU50989.1]; HV269_01015 (TreF) [QLU49100.1]
GH38 (1): HV269_24665 [QLU53402.1]
GH43 (1): HV269_20690 [QLU52679.1]
GH73 (1): HV269_15210 (FlgJ) [QLU51680.1]
GH77 (1): HV269_01560 (MalQ) [QLU49202.1]
GH78 (1): HV269_10915 [QLU50911.1]
GH102 (1): HV269_05170 (MltA) [QLU49864.1]
GH103 (1): HV269_05885 (MltB) [QLU50000.1]
GH104 (1): HV269_08130 [QLU50401.1]
GH105 (1): HV269_10940 [QLU50915.1]
GH130 (1): HV269_03225 [QLU49510.1]
GH186 (2): HV269_15365 (MdoG) [QLU53703.1]; HV269_12480 [QLU51190.1]
GHnc (6): HV269_00095 [QLU48930.1]; HV269_00735 [QLU49047.1]; HV269_04140 [QLU49678.1]; HV269_21460 [QLU52826.1]; HV269_26680 [QLU53949.1]; HV269_15135 (YceG) [QLU51665.1]
GT2 (9): HV269_09820 [QLU50715.1]; HV269_28010 [QLU54217.1]; HV269_04920 [QLU49818.1]; HV269_01200 [QLU49135.1]; HV269_15360 (MdoH) [QLU51708.1]; HV269_08715 (ArnC) [QLU50511.1]; HV269_13855 [QLU51442.1]; HV269_09725 (WcaA) [QLU50698.1]; HV269_00570 [QLU49015.1]
GT2+GT25 (1): HV269_19905 [QLU52532.1]
GT4 (3): HV269_00525 [QLU49007.1]; HV269_04865 (TviE) [QLU49809.1]; HV269_00505 [QLU49004.1]
GT5 (2): HV269_01520 (GlgA) [QLU49195.1]; HV269_26375 (GlgA) [QLU53899.1]
GT8 (2): HV269_00515 (WaaO) [QLU53581.1]; HV269_00520 [QLU49006.1]
GT9 (3): HV269_00500 (RfaQ) [QLU49003.1]; HV269_00535 (RfaC) [QLU49008.1]; HV269_00540 (RfaF) [QLU49009.1]
GT19 (1): HV269_20265 (LpxB) [QLU52596.1]
GT20 (1): HV269_10825 (OtsA) [QLU50894.1]
GT26 (1): HV269_25250 (RffM) [QLU53501.1]
GT28 (1): HV269_20790 (MurG) [QLU52699.1]
GT30 (1): HV269_00495 (WaaA) [QLU49002.1]
GT35 (3): HV269_26370 (GlgP) [QLU53898.1]; HV269_01555 (MalP) [QLU49201.1]; HV269_01525 (GlgP) [QLU49196.1]
GT51 (4): HV269_20420 (MrcB) [QLU52626.1]; HV269_07210 (PbpC) [QLU50235.1]; HV269_01660 (MrcA) [QLU49221.1]; HV269_02615 (MtgA) [QLU49396.1]
GT56 (1): HV269_25260 [QLU53503.1]
GT80 (1): HV269_19915 [QLU52534.1]
GT83 (1): HV269_08700 (ArnT) [QLU50508.1]
GT84+GH189+GH94 (1): HV269_14875 [QLU51622.1]
GT112 (1): HV269_05655 [QLU49955.1]
GT119 (2): HV269_20795 (FtsW) [QLU52700.1]; HV269_17520 (MrdB) [QLU52106.1]
GT120 (1): HV269_25255 (WzyE) [QLU53502.1]
GT121 (1): HV269_00530 (RfaL) [QLU53582.1]
GTnc (2): HV269_09855 [QLU50720.1]; HV269_09735 (WcaC) [QLU50700.1]
CE4+GH153 (2): HV269_13860 (PgaB) [QLU51443.1]; HV269_04915 (PgaB) [QLU49817.1]
CE8 (1): HV269_16795 [QLU51978.1]
CE9 (3): HV269_17350 (NagA) [QLU52079.1]; HV269_02960 (NagA) [QLU49460.1]; HV269_07780 [QLU50342.1]
CE11 (1): HV269_20760 (LpxC) [QLU52693.1]
CBM5+CBM5+GH18 (1): HV269_24115 [QLU53300.1]
CBM34+GH13 (1): HV269_18745 (MalZ) [QLU52338.1]
CBM48+GH13 (3): HV269_26385 (GlgB) [QLU53901.1]; HV269_01510 (GlgX) [QLU49193.1]; HV269_01505 (GlgB) [QLU49192.1]
CBM50 (4): HV269_05580 (NlpD) [QLU49940.1]; HV269_06070 (LysM) [QLU50032.1]; HV269_04835 [QLU49804.1]; HV269_14815 (MepM) [QLU51612.1]